Pathway: Riboflavin metabolism - Gracilinema caldarium
KEGG pathway scd00740
Organism: Gracilinema caldarium (Prokaryotes > Bacteria > Spirochaetota > Gracilinema)
Projected from a reference pathway through KEGG orthologs, so not all of it need apply to this organism.
Class: Metabolism > Metabolism of cofactors and vitamins

[Riboflavin biosynthesis, plants and bacteria, GTP => riboflavin/FMN/FAD (module M00125, partly present)]
1) GTP => 2,5-Diamino-6-(5-phospho-D-ribosylamino)pyrimidin-4(3H)-one. GTP + 4 H2O <=> Formate + 2,5-Diamino-6-(5-phospho-D-ribosylamino)pyrimidin-4(3H)-one + 2 Orthophosphate (R00425, EC 3.5.4.25). Catalysed by GTP cyclohydrolase II: Spica_0753; 3,4-dihydroxy 2-butanone 4-phosphate synthase / GTP cyclohydrolase II: Spica_0168.
2) 2,5-Diamino-6-(5-phospho-D-ribosylamino)pyrimidin-4(3H)-one => 5-Amino-6-(5'-phosphoribosylamino)uracil. 2,5-Diamino-6-(5-phospho-D-ribosylamino)pyrimidin-4(3H)-one + H2O <=> 5-Amino-6-(5'-phosphoribosylamino)uracil + Ammonia (R03459, EC 3.5.4.26). Catalysed by diaminohydroxyphosphoribosylaminopyrimidine deaminase / 5-amino-6-(5-phosphoribosylamino)uracil reductase: Spica_0166, Spica_2686.
3) 5-Amino-6-(5'-phosphoribosylamino)uracil => 5-Amino-6-(5'-phospho-D-ribitylamino)uracil. 5-Amino-6-(5'-phospho-D-ribitylamino)uracil + NADP+ <=> 5-Amino-6-(5'-phosphoribosylamino)uracil + NADPH + H+ (R03458, EC 1.1.1.193). Catalysed by diaminohydroxyphosphoribosylaminopyrimidine deaminase / 5-amino-6-(5-phosphoribosylamino)uracil reductase: Spica_0166, Spica_2686.
4) 5-Amino-6-(5'-phospho-D-ribitylamino)uracil => 5-Amino-6-(1-D-ribitylamino)uracil. Reaction R07280. No gene is listed for this step.
5) New starting compound: D-Ribulose 5-phosphate => L-3,4-Dihydroxybutan-2-one 4-phosphate. D-Ribulose 5-phosphate <=> L-3,4-Dihydroxybutan-2-one 4-phosphate + Formate (R07281, EC 4.1.99.12). Catalysed by 3,4-dihydroxy 2-butanone 4-phosphate synthase / GTP cyclohydrolase II: Spica_0168.
6) 5-Amino-6-(1-D-ribitylamino)uracil + L-3,4-Dihydroxybutan-2-one 4-phosphate => 6,7-Dimethyl-8-(D-ribityl)lumazine. 5-Amino-6-(1-D-ribitylamino)uracil + L-3,4-Dihydroxybutan-2-one 4-phosphate <=> 6,7-Dimethyl-8-(D-ribityl)lumazine + 2 H2O + Orthophosphate (R04457, EC 2.5.1.78). Catalysed by 6,7-dimethyl-8-ribityllumazine synthase: Spica_0169.
7) 6,7-Dimethyl-8-(D-ribityl)lumazine => Riboflavin. 2 6,7-Dimethyl-8-(D-ribityl)lumazine <=> Riboflavin + 5-Amino-6-(1-D-ribitylamino)uracil (R00066, EC 2.5.1.9). Catalysed by riboflavin synthase: Spica_0167.
8) Riboflavin => FMN. Reaction R00549. No gene is listed for this step.
9) FMN => FAD. Reaction R00161. No gene is listed for this step.

[Further reactions]
  Dimethylallyl diphosphate => Dimethylallyl phosphate. Dimethylallyl diphosphate + H2O <=> Dimethylallyl phosphate + Orthophosphate (R12896, EC 3.6.1.-). Catalysed by ADP-ribose diphosphatase: Spica_0436, Spica_0895.
  Prenol => Dimethylallyl phosphate. Prenol + ATP <=> Dimethylallyl phosphate + ADP (R12897, EC 2.7.1.-). Catalysed by hydroxyethylthiazole kinase: Spica_0171.
